L-phenylalanine degradation in Mesorhizobium temperatum

Class: Amino-acid degradation. Proteins placed by automatic annotation (unreviewed entries).

Sub-pathway: acetoacetate and fumarate from L-phenylalanine
Step 1 of 6: phenylalanine 4-monooxygenase (EC 1.14.16.1). Genes: phhA (CIT26_19565, A0A271LLB1)
  (6R)-L-erythro-5,6,7,8-tetrahydrobiopterin + L-phenylalanine + O2 = (4aS,6R)-4a-hydroxy-L-erythro-5,6,7,8-tetrahydrobiopterin + L-tyrosine [RHEA:20273]
Step 4 of 6: homogentisate 1,2-dioxygenase (EC 1.13.11.5). Genes: hmgA (CIT26_31150, A0A271LDD8)
  homogentisate + O2 = 4-maleylacetoacetate + H(+) [RHEA:15449]
